Lipid A biosynthesis in Saliniradius amylolyticus HMF8227

Genome GCF_003143555.1 (Gammaproteobacteria); 9 of 9 orthologous groups present.

- LpxA, Acyl-[acyl carrier protein]--UDP-N-acetylglucosamine O-acyltransferase (COG1043; EC 2.3.1.129): HMF8227_RS10660 (WP_109340157.1, 256 aa)
  a (3R)-hydroxyacyl-[ACP] + UDP-N-acetyl-alpha-D-glucosamine = a UDP-3-O-[(3R)-3-hydroxyacyl]-N-acetyl-alpha-D-glucosamine + holo-[ACP]
- LpxC, UDP-3-O-acyl-N-acetylglucosamine deacetylase (COG0774; EC 3.5.1.108): HMF8227_RS12245 (WP_109340446.1, 304 aa)
  a UDP-3-O-[(3R)-3-hydroxyacyl]-N-acetyl-alpha-D-glucosamine + H2O = a UDP-3-O-[(3R)-3-hydroxyacyl]-alpha-D-glucosamine + acetate
- LpxD, UDP-3-O-[3-hydroxymyristoyl] glucosamine N-acyltransferase (COG1044; EC 2.3.1.191): HMF8227_RS05700 (WP_109339254.1, 211 aa), HMF8227_RS10670 (WP_109340159.1, 341 aa)
  a UDP-3-O-[(3R)-3-hydroxyacyl]-alpha-D-glucosamine + a (3R)-hydroxyacyl-[ACP] = a UDP-2-N,3-O-bis[(3R)-3-hydroxyacyl]-alpha-D-glucosamine + holo-[ACP] + H(+)
- LpxB, Lipid A disaccharide synthetase (COG0763; EC 2.4.1.182): HMF8227_RS10655 (WP_109340156.1, 381 aa)
  a lipid X + a UDP-2-N,3-O-bis[(3R)-3-hydroxyacyl]-alpha-D-glucosamine = a lipid A disaccharide + UDP + H(+)
- LpxK, Tetraacyldisaccharide-1-P 4'-kinase (Lipid A 4'-kinase) (COG1663; EC 2.7.1.130): HMF8227_RS05760 (WP_109339266.1, 330 aa)
  a lipid A disaccharide + ATP = a lipid IVA + ADP + H(+)
- KdsA, 3-deoxy-D-manno-octulosonic acid (KDO) 8-phosphate synthase (COG2877; EC 2.5.1.55): HMF8227_RS05065 (WP_109339144.1, 284 aa)
  D-arabinose 5-phosphate + phosphoenolpyruvate + H2O = 3-deoxy-alpha-D-manno-2-octulosonate-8-phosphate + phosphate
- KdsB, CMP-2-keto-3-deoxyoctulosonic acid synthetase (COG1212; EC 2.7.7.38): HMF8227_RS05770 (WP_109339268.1, 248 aa)
  3-deoxy-alpha-D-manno-oct-2-ulosonate + CTP = CMP-3-deoxy-beta-D-manno-octulosonate + diphosphate
- KdtA, 3-deoxy-D-manno-octulosonic-acid transferase (COG1519; EC 2.4.99.12;EC 2.4.99.13): HMF8227_RS00235 (WP_239421164.1, 430 aa)
  a lipid IVA + CMP-3-deoxy-beta-D-manno-octulosonate = an alpha-Kdo-(2->6)-lipid IVA + CMP + H(+); an alpha-Kdo-(2->6)-lipid IVA + CMP-3-deoxy-beta-D-manno-octulosonate = an alpha-Kdo-(2->4)-alpha-Kdo-(2->6)-lipid IVA + CMP + H(+)
- LpxP, Palmitoleoyl-ACP: Kdo2-lipid-IV acyltransferase (COG1560; EC 2.3.1.242): HMF8227_RS11890 (WP_204101098.1, 310 aa)
  (9Z)-hexadecenoyl-[ACP] + alpha-Kdo-(2->4)-alpha-Kdo-(2->6)-lipid IVA (E. coli) = (9Z)-hexadecenoyl-(Kdo)2-lipid IVA (E. coli) + holo-[ACP]
